Tartrate degradation in Albimonas donghaensis

Class: Carbohydrate acid metabolism. Proteins placed by automatic annotation (unreviewed entries).

Sub-pathway: 2-hydroxy-3-oxosuccinate from L-tartrate
Step 1 of 1: tartrate decarboxylase (EC 4.1.1.73); tartrate dehydrogenase (EC 1.1.1.93); D-malate dehydrogenase (decarboxylating) (EC 1.1.1.83). Genes: SAMN05444336_10137 (A0A1H2QF00)
  (2R,3R)-tartrate + H(+) = (R)-glycerate + CO2 [RHEA:13317]
  (2R,3R)-tartrate + NAD(+) = 2-hydroxy-3-oxosuccinate + NADH + H(+) [RHEA:15209]
  (R)-malate + NAD(+) = pyruvate + CO2 + NADH [RHEA:18365]
  tartrate + NAD(+) = 2-hydroxy-3-oxosuccinate + NADH + H(+) [RHEA:18853]
  (2R,3S)-tartrate + NAD(+) = 2-hydroxy-3-oxosuccinate + NADH + H(+) [RHEA:16457]
